A KEGG organism pathway
Organism: Brachyspira intermedia (Prokaryotes > Bacteria > Spirochaetota > Brachyspira)
Derived from the reference map by orthology, which does not show that the pathway is active here.

Genes
dnaE (Bint_1229): DNA polymerase III, alpha subunit [K02337; EC 2.7.7.7]
dnaX (Bint_2779): DNA polymerase III, gamma and tau subunits [K02343; EC 2.7.7.7]
dnaC (Bint_2465): DNA polymerase III delta prime subunit [K02343; EC 2.7.7.7]
holA (Bint_2380): D polymerase III, delta subunit [K02340; EC 2.7.7.7]
dnaN (Bint_0594): DNA polymerase III beta (beta clamp) subunit [K02338; EC 2.7.7.7]
dnaB (Bint_1154): DNA helicase, DnaB type [K02314; EC 5.6.2.3]
dnaG (Bint_2013): DNA primase [K02316; EC 2.7.7.101]
ssb (Bint_2062): single-stranded DNA-binding protein [K03111]
Bint_0188: single-strand binding protein [K03111]
rnhA (Bint_1165): ribonuclease H [K03469; EC 3.1.26.4]
rnhB (Bint_2463): ribonuclease HII [K03470; EC 3.1.26.4]
polA (Bint_0812): DNA polymerase I [K02335; EC 2.7.7.7]
ligA (Bint_2728): NAD-dependent DNA ligase LigA [K01972; EC 6.5.1.2]

This pathway is DNA replication - Brachyspira intermedia.
KEGG pathway bip03030
Class: Genetic Information Processing > Replication and repair
